CDP-diacylglycerol biosynthesis in Mycoplasma capricolum subsp. capricolum ATCC 27343

Class: Phospholipid metabolism. Proteins placed by automatic annotation (unreviewed entries).

Sub-pathway: CDP-diacylglycerol from sn-glycerol 3-phosphate
Step 3 of 3: phosphatidate cytidylyltransferase (EC 2.7.7.41). Genes: cdsA (MCAP_0340, Q2SSD9)
  a 1,2-diacyl-sn-glycero-3-phosphate + CTP + H(+) = a CDP-1,2-diacyl-sn-glycerol + diphosphate [RHEA:16229]
